Organism: Carica papaya
Source: MapMan bin assignment (PLAZA 5.0)

Catalytic component DPMS1 (1):
Cpa.g.c43717

Membrane-anchor component DPMS2 (1):
Cpa.g.sc13.304

Membrane-anchor component DPMS3 (2):
Cpa.g.sc428.3 Cpa.g.sc71.6

MapMan bin: Protein modification > glycosylation > N-linked glycosylation > DPMS dolichol-phosphate-mannose synthase complex
Identifier: 18.1.1.2
Parent bin: Protein modification > glycosylation > N-linked glycosylation
Child terms with annotated genes: Protein modification > glycosylation > N-linked glycosylation > DPMS dolichol-phosphate-mannose synthase complex > catalytic component DPMS1 (1); Protein modification > glycosylation > N-linked glycosylation > DPMS dolichol-phosphate-mannose synthase complex > membrane-anchor component DPMS2 (1); Protein modification > glycosylation > N-linked glycosylation > DPMS dolichol-phosphate-mannose synthase complex > membrane-anchor component DPMS3 (2)
